Organism: Miscanthus sinensis
Source: MapMan bin assignment (PLAZA 5.0)

Genes assigned to this bin (4):
Misin06G256900, Misin16G204200, Misin17G209700, Misin05G245200

MapMan bin: Protein biosynthesis > organelle machinery > mitochondrial ribosome > large ribosomal subunit proteome > component mtRPL20
Identifier: 17.7.1.1.19
Parent bin: Protein biosynthesis > organelle machinery > mitochondrial ribosome > large ribosomal subunit proteome
